EMBL GEMs Jonesia denitrificans DSM 20603: TCA cycle
Organism: Jonesia denitrificans DSM 20603
3 reactions and 4 genes.
The model file names no subsystems; reactions are grouped by the subsystem or pathway that their identifiers have in BiGG, VMH, KEGG or MetaCyc, so a group may be only a fragment of its pathway.

1. Pyruvate carboxylase (PC), EC 6.4.1.1
   ATP + Bicarbonate + Pyruvate -> ADP + H+ + Oxaloacetate + Phosphate  (cytosol)
   Genes: WP_015771582.1 or WP_015771691.1

2. Pyruvate dehydrogenase (dihydrolipoamide dehydrogenase) reversible (PDHcr), EC 1.8.1.4
   NAD+ + Dihydrolipoamide -> H+ + NADH + Lipoamide  (cytosol)
   Genes: WP_012805853.1 and WP_015771126.1

3. Oxoglutarate dehydrogenase (lipoamide) (AKGDa), EC 1.2.4.2
   2-Oxoglutarate + H+ + Lipoamide <-> CO2 + S Succinyldihydrolipoamide  (cytosol)